# Vesicle trafficking > post-Golgi trafficking > clathrin coated vesicle (CCV) machinery > AP-1 trans-Golgi network cargo adaptor complex

Organism: Erigeron canadensis
Source: MapMan bin assignment (PLAZA 5.0)

Vesicle trafficking > post-Golgi trafficking > clathrin coated vesicle (CCV) machinery > AP-1 trans-Golgi network cargo adaptor complex > large subunit gamma (AP1G) (2):
ECA234G1358, ECA246G2227

Vesicle trafficking > post-Golgi trafficking > clathrin coated vesicle (CCV) machinery > AP-1 trans-Golgi network cargo adaptor complex > large subunit beta (AP1/2B) (2):
ECA233G5934 ECA240G1636

Vesicle trafficking > post-Golgi trafficking > clathrin coated vesicle (CCV) machinery > AP-1 trans-Golgi network cargo adaptor complex > medium subunit mu (AP1M) (2):
ECA232G3440, ECA233G5810

Vesicle trafficking > post-Golgi trafficking > clathrin coated vesicle (CCV) machinery > AP-1 trans-Golgi network cargo adaptor complex > small subunit sigma (AP1S) (2):
- ECA246G0874
- ECA233G0054

Identifier: 22.3.1.2
Parent bin: Vesicle trafficking > post-Golgi trafficking > clathrin coated vesicle (CCV) machinery
Child terms with annotated genes: Vesicle trafficking > post-Golgi trafficking > clathrin coated vesicle (CCV) machinery > AP-1 trans-Golgi network cargo adaptor complex > large subunit gamma (AP1G) (2); Vesicle trafficking > post-Golgi trafficking > clathrin coated vesicle (CCV) machinery > AP-1 trans-Golgi network cargo adaptor complex > large subunit beta (AP1/2B) (2); Vesicle trafficking > post-Golgi trafficking > clathrin coated vesicle (CCV) machinery > AP-1 trans-Golgi network cargo adaptor complex > medium subunit mu (AP1M) (2); Vesicle trafficking > post-Golgi trafficking > clathrin coated vesicle (CCV) machinery > AP-1 trans-Golgi network cargo adaptor complex > small subunit sigma (AP1S) (2)
